Organism: Rhodosalinus sediminis. Proteins placed by automatic annotation (unreviewed entries).

Sub-pathway: dimethylallyl diphosphate from (2E)-4-hydroxy-3-methylbutenyl diphosphate
Step 1 of 1: 4-hydroxy-3-methylbut-2-enyl diphosphate reductase (EC 1.17.7.4). Genes: ispH (DRV84_02945, A0A3D9BYE5)
  dimethylallyl diphosphate + 2 oxidized [2Fe-2S]-[ferredoxin] + H2O = (2E)-4-hydroxy-3-methylbut-2-enyl diphosphate + 2 reduced [2Fe-2S]-[ferredoxin] + 2 H(+) [RHEA:24825]
  isopentenyl diphosphate + 2 oxidized [2Fe-2S]-[ferredoxin] + H2O = (2E)-4-hydroxy-3-methylbut-2-enyl diphosphate + 2 reduced [2Fe-2S]-[ferredoxin] + 2 H(+) [RHEA:24488]

Sub-pathway: dimethylallyl diphosphate from isopentenyl diphosphate
Step 1 of 1: isopentenyl-diphosphate Delta-isomerase (EC 5.3.3.2). Genes: idi (DRV84_03335, A0A3D9BYI2)
  isopentenyl diphosphate = dimethylallyl diphosphate [RHEA:23284]

Pathway: dimethylallyl diphosphate biosynthesis (isoprenoid biosynthesis) in Rhodosalinus sediminis.
